A KEGG organism pathway
Organism: Zonotrichia albicollis (white-throated sparrow) (Eukaryotes > Animals > Birds > Passeriformes)
The steps and any description are KEGG's general ones. This genome's genes are matched to them by orthology.

Reactions
* Malonyl-[acp] methyl ester => 3-Ketoglutaryl-[acp] methyl ester. Malonyl-[acp] methyl ester + Malonyl-[acyl-carrier protein] <=> 3-Ketoglutaryl-[acp] methyl ester + CO2 + Acyl-carrier protein (R10115, EC 2.3.1.179). Catalysed by 3-oxoacyl-[acyl-carrier-protein] synthase II: OXSM (102067518).
* Glutaryl-[acp] methyl ester => 3-Ketopimeloyl-[acp] methyl ester. Glutaryl-[acp] methyl ester + Malonyl-[acyl-carrier protein] <=> 3-Ketopimeloyl-[acp] methyl ester + CO2 + Acyl-carrier protein (R10119, EC 2.3.1.179). Catalysed by 3-oxoacyl-[acyl-carrier-protein] synthase II: OXSM.
* Biocytin => L-Lysine + Biotin. Biocytin + H2O <=> Biotin + L-Lysine (R01077, EC 3.5.1.12). Catalysed by biotinidase: BTD (102075280).

This pathway is Biotin metabolism - Zonotrichia albicollis (white-throated sparrow).
KEGG pathway zab00780
Class: Metabolism > Metabolism of cofactors and vitamins
